Organism: Amycolatopsis antarctica. Proteins placed by automatic annotation (unreviewed entries).

Member: 5-amino-6-(D-ribitylamino)uracil--L-tyrosine 4-hydroxyphenyl transferase (EC 2.5.1.147); 7,8-didemethyl-8-hydroxy-5-deazariboflavin synthase (EC 4.3.1.32). Genes: fbiC (CFN78_01985, A0A263DC67)
  5-amino-6-(D-ribitylamino)uracil + L-tyrosine + S-adenosyl-L-methionine = 5-amino-5-(4-hydroxybenzyl)-6-(D-ribitylimino)-5,6-dihydrouracil + 2-iminoacetate + 5'-deoxyadenosine + L-methionine + H(+) [RHEA:55200]
  5-amino-5-(4-hydroxybenzyl)-6-(D-ribitylimino)-5,6-dihydrouracil + S-adenosyl-L-methionine = 7,8-didemethyl-8-hydroxy-5-deazariboflavin + 5'-deoxyadenosine + L-methionine + NH4(+) + H(+) [RHEA:55204]

Pathway: coenzyme F0 biosynthesis (cofactor biosynthesis) in Amycolatopsis antarctica.
